Pathway: Exopolysaccharide biosynthesis - Mycolicibacter minnesotensis
KEGG pathway mmin00543
Organism: Mycolicibacter minnesotensis (Prokaryotes > Bacteria > Actinomycetota > Mycolicibacter)
Derived from the reference map by orthology, which does not show that the pathway is active here.
Class: Metabolism > Glycan biosynthesis and metabolism

Genes:
* wecA (MMIN_29010): decaprenyl-phosphate N-acetylglucosaminephosphotransferase [K02851; EC 2.7.8.33, 2.7.8.35]
* MMIN_23100: glycosyl transferase family 1 [K20999]
* MMIN_13380: serine acetyltransferase [K00640; EC 2.3.1.30]
